L-serine biosynthesis in Leptospira wolbachii serovar Codice str. CDC

Class: Amino-acid biosynthesis. Proteins placed by automatic annotation (unreviewed entries).

Sub-pathway: L-serine from 3-phospho-D-glycerate
Step 1 of 3: phosphoglycerate dehydrogenase (EC 1.1.1.95); 2-oxoglutarate reductase (EC 1.1.1.399). Genes: pdxB (LEP1GSC195_1227, R9AD90)
  (2R)-3-phosphoglycerate + NAD(+) = 3-phosphooxypyruvate + NADH + H(+) [RHEA:12641]
  (R)-2-hydroxyglutarate + NAD(+) = 2-oxoglutarate + NADH + H(+) [RHEA:49612]
Step 2 of 3: phosphoserine transaminase (EC 2.6.1.52). Genes: serC (LEP1GSC195_0112, R9A5M6)
  O-phospho-L-serine + 2-oxoglutarate = 3-phosphooxypyruvate + L-glutamate [RHEA:14329]
  4-(phosphooxy)-L-threonine + 2-oxoglutarate = (R)-3-hydroxy-2-oxo-4-phosphooxybutanoate + L-glutamate [RHEA:16573]
Step 3 of 3: phosphoserine phosphatase (EC 3.1.3.3). Genes: serB (LEP1GSC195_2487, R9A8N5)
  O-phospho-L-serine + H2O = L-serine + phosphate [RHEA:21208]
  O-phospho-D-serine + H2O = D-serine + phosphate [RHEA:24873]
